Glycolysis in Sulfitobacter sediminilitoris

Class: Carbohydrate degradation. Proteins placed by automatic annotation (unreviewed entries).

Sub-pathway: D-glyceraldehyde 3-phosphate and glycerone phosphate from D-glucose
Step 2 of 4: glucose-6-phosphate isomerase (EC 5.3.1.9). Genes: pgi (GV827_07650, A0A6P0CD10)
  alpha-D-glucose 6-phosphate = beta-D-fructose 6-phosphate [RHEA:11816]

Sub-pathway: D-glyceraldehyde 3-phosphate from glycerone phosphate
Step 1 of 1: triose-phosphate isomerase (EC 5.3.1.1). Genes: tpiA (GV827_06625, A0A6P0CCG9)
  D-glyceraldehyde 3-phosphate = dihydroxyacetone phosphate [RHEA:18585]

Sub-pathway: pyruvate from D-glyceraldehyde 3-phosphate
Step 2 of 5: phosphoglycerate kinase (EC 2.7.2.3). Genes: pgk (GV827_06315, A0A6P0C7A8)
  (2R)-3-phosphoglycerate + ATP = (2R)-3-phospho-glyceroyl phosphate + ADP [RHEA:14801]
Step 3 of 5: phosphoglycerate mutase (2,3-diphosphoglycerate-dependent) (EC 5.4.2.11); phosphoglycerate mutase (2,3-diphosphoglycerate-independent) (EC 5.4.2.12). Genes: gpmI (GV827_09430, A0A6P0CBV8)
  (2R)-2-phosphoglycerate = (2R)-3-phosphoglycerate [RHEA:15901]
Step 4 of 5: phosphopyruvate hydratase (EC 4.2.1.11). Genes: eno (GV827_00530, A0A6P0C4W2)
  (2R)-2-phosphoglycerate = phosphoenolpyruvate + H2O [RHEA:10164]
Step 5 of 5: pyruvate kinase (EC 2.7.1.40). Genes: pyk (GV827_12285, A0A6P0CAC9)
  pyruvate + ATP = phosphoenolpyruvate + ADP + H(+) [RHEA:18157]

Not placed at a step:
Other members. Genes: GV827_00145 (A0A6P0C6D6)
